Organism: Ceraceosorus guamensis. Proteins placed by automatic annotation (unreviewed entries).

Sub-pathway: GMP from XMP (L-Gln route)
Step 1 of 1: GMP synthase (glutamine-hydrolyzing) (EC 6.3.5.2). Genes: IE81DRAFT_288814 (A0A316W3J9)
  XMP + L-glutamine + ATP + H2O = GMP + L-glutamate + AMP + diphosphate + 2 H(+) [RHEA:11680]

Pathway: GMP biosynthesis (purine metabolism) in Ceraceosorus guamensis.
